L-proline biosynthesis in Dechloromonas denitrificans

Class: Amino-acid biosynthesis. Proteins placed by automatic annotation (unreviewed entries).

Sub-pathway: L-glutamate 5-semialdehyde from L-glutamate
Step 1 of 2: glutamate 5-kinase (EC 2.7.2.11). Genes: proB (AT959_10160, A0A133XJD3)
  L-glutamate + ATP = L-glutamyl 5-phosphate + ADP [RHEA:14877]
Step 2 of 2: glutamate-5-semialdehyde dehydrogenase (EC 1.2.1.41). Genes: proA (AT959_04460, A0A133XLW8)
  L-glutamate 5-semialdehyde + phosphate + NADP(+) = L-glutamyl 5-phosphate + NADPH + H(+) [RHEA:19541]

Sub-pathway: L-proline from L-glutamate 5-semialdehyde
Step 1 of 1: pyrroline-5-carboxylate reductase (EC 1.5.1.2). Genes: proC (AT959_16590, A0A133XF80), proC (AT959_01055, A0A133XN09)
  L-proline + NADP(+) = (S)-1-pyrroline-5-carboxylate + NADPH + 2 H(+) [RHEA:14109]
  L-proline + NAD(+) = (S)-1-pyrroline-5-carboxylate + NADH + 2 H(+) [RHEA:14105]

Not placed at a step:
Other members. Genes: AT959_04165 (A0A133XMY0)
